TCA cycle, glyoxylate bypass in Plautia stali symbiont

Genome GCA_000180175.2 (Gammaproteobacteria); 1 of 2 orthologous groups present.

- AceB, Malate synthase (COG2225; EC 2.3.3.9): E05_25120 (BAN97278.1, 95 aa)
Not found in this genome: AceA (COG2224)
